GMP biosynthesis in Shimia abyssi

Class: Purine metabolism. Proteins placed by automatic annotation (unreviewed entries).

Sub-pathway: GMP from XMP (L-Gln route)
Step 1 of 1: GMP synthase (glutamine-hydrolyzing) (EC 6.3.5.2). Genes: guaA (CLV88_11837, A0A2P8F6P6)
  XMP + L-glutamine + ATP + H2O = GMP + L-glutamate + AMP + diphosphate + 2 H(+) [RHEA:11680]
